Clusters of the STRING functional association network
Organism: Ralstonia insidiosa
Each line gives the genes, then the name.

ACS15_1775, ACS15_4058, ACS15_4059, ACS15_4060, ACS15_4061, ACS15_4500 -> Mixed, incl. Sulfotransferase family, and Citrate transporter-like domain
ACS15_5392, ACS15_5393, ACS15_5394, ACS15_5395, ACS15_5396, ACS15_5398 -> Mixed, incl. Spore coat protein U, and PapD-like superfamily
ACS15_0163, ACS15_3393, ACS15_3394, ACS15_3395, ACS15_3396, ACS15_3397, ACS15_3398, ACS15_3399, ACS15_3400, ACS15_3401, ACS15_3402, ACS15_3962 -> Mixed, incl. Peptidase regulator activity, and Tellurite resistance protein TehB
ACS15_3394, ACS15_3395, ACS15_3397, ACS15_3398, ACS15_3399 -> Peptidase regulator activity, and Domain of unknown function DUF2135
ACS15_1538, ACS15_2394, acpA, ACS15_4130, ACS15_4338, ACS15_4339, ACS15_4635, ACS15_4636, ACS15_4637, ACS15_4638, ACS15_4639, ACS15_4640, ACS15_5412, ACS15_5413, ACS15_5414, ACS15_5415, ACS15_5515 -> Mixed, incl. Di-haem cytochrome c peroxidase, and Phosphoesterase
ACS15_1538, acpA, ACS15_4130, ACS15_4338, ACS15_4339, ACS15_4638, ACS15_4639, ACS15_5412, ACS15_5413, ACS15_5414, ACS15_5415, ACS15_5515 -> Mixed, incl. Di-haem cytochrome c peroxidase, and Phosphoesterase
ACS15_1538, acpA, ACS15_4130, ACS15_4638, ACS15_4639, ACS15_5515 -> Mixed, incl. Di-haem cytochrome c peroxidase, and Sulfatase
rhlE, ACS15_0968, ACS15_1117, nnrD, ACS15_2467 -> RNA helicase activity, and NUDIX domain
ACS15_2394, ACS15_4635, ACS15_4636, ACS15_4637, ACS15_4640 -> Mixed, incl. 4Fe-4S binding domain, and Lipoprotein
ACS15_0900, ACS15_0901, ACS15_1666, ACS15_5214, ACS15_5611, ACS15_5612, ACS15_5613 -> Mixed, incl. Purine nucleoside permease, and Sodium/calcium exchanger protein
ACS15_0048, ACS15_3205, ACS15_3206, ACS15_3207, ACS15_3228, ACS15_3229, ACS15_3689, ACS15_5241, ACS15_5242, ACS15_5763 -> Mixed, incl. Antibiotic catabolic process, and Predicted metal-binding integral membrane protein (DUF2182)
ACS15_3205, ACS15_3206, ACS15_3207, ACS15_3689, ACS15_5763 -> Mixed, incl. Predicted metal-binding integral membrane protein (DUF2182), and EamA domain
ACS15_0848, ACS15_0849, ACS15_0850, ACS15_0851, ACS15_0852 -> Mixed, incl. Phosphate ion transmembrane transport, and NUDIX hydrolase
ACS15_0038, ACS15_1777, ACS15_1778, ACS15_1779, ACS15_1780, ACS15_1781 -> Mixed, incl. Lactonase, 7-bladed beta-propeller, and Protein of unknown function DUF1289
ACS15_3482, ACS15_3483, ACS15_3484, ACS15_3485, ACS15_5334, ACS15_5339 -> Mixed, incl. Domain of unknown function (DUF4440), and Cytochrome C oxidase subunit IV, prokaryotes
ACS15_2820, ACS15_2821, ACS15_2822, ACS15_2823, ACS15_4000, speE, ACS15_4002, ACS15_4003, ACS15_4004, ACS15_4005, speD, ACS15_4073, mtnN, ACS15_5748, ACS15_5749 -> Mixed, incl. Polyamine biosynthesis, and Phosphorylase superfamily
ACS15_4000, speE, ACS15_4002, ACS15_4003, ACS15_4004 -> Mixed, incl. Spermidine biosynthesis, and Band 7/SPFH domain superfamily
ACS15_2820, ACS15_2821, ACS15_2822, ACS15_2823, ACS15_5748, ACS15_5749 -> Mixed, incl. SnoaL-like domain, and Metalloendopeptidase activity
ttcA, ACS15_0352, ACS15_0743, trmB, rlmH, rsfS, rlmE, ACS15_1566, ACS15_2085, rlmB, rnr, engA, rumA, trmJ, ACS15_2460, cmk, ACS15_3020, ACS15_3046, prmA, cgtA, ysxC, gidB, gidA, sun, trmE -> Mixed, incl. rRNA modification, and GTP binding domain
ACS15_1546, ACS15_1547, ACS15_1548, ACS15_1549, ACS15_1550, ACS15_2365, ACS15_2367, ACS15_2368, ACS15_2371, ACS15_2373, ACS15_2430, ACS15_2431 -> Mixed, incl. LUD domain, and TM2 domain
ACS15_1546, ACS15_1547, ACS15_1548, ACS15_1549, ACS15_1550, ACS15_2368, ACS15_2431 -> Mixed, incl. LUD domain, and TM2 domain
ACS15_0352, ACS15_0743, rlmH, rsfS, ACS15_1566, ACS15_2085, rlmB, rnr, engA, ACS15_2460, cmk, cgtA, ysxC, gidB, gidA, trmE -> rRNA modification, and GTP binding domain
rlmH, rsfS, ACS15_1566, rlmB, rnr, ACS15_2460, cgtA, ysxC, gidB, gidA, trmE -> Mixed, incl. GTP binding domain, and rRNA (guanine) methyltransferase activity
rlmH, rsfS, ACS15_1566, ACS15_2460, cgtA, ysxC -> Mixed, incl. GTP binding domain, and Pseudouridine synthase, RluC/RluD
ACS15_0677, ACS15_0678, ACS15_0683, ACS15_0684, ACS15_0685, ACS15_0686, ybgC, tolQ, tolR, tolA, tolB, pal, ygbF, ACS15_1207, ACS15_1208, ACS15_1209, ACS15_1609, ACS15_1610, ACS15_2508, ACS15_2827, ACS15_2828, ACS15_3060, ACS15_3238, ACS15_3239, ACS15_3240, ACS15_3704, ACS15_3954, ACS15_3955, ACS15_3956, ACS15_3957, ACS15_4700, ACS15_4701, ACS15_4934, ACS15_5002, ACS15_5003, ACS15_5004, ACS15_5005, ACS15_5006, ACS15_5007, ACS15_5008, ACS15_5010, ACS15_5011, ACS15_5012, ACS15_5013, ACS15_5014 -> Mixed, incl. Protein transport, and Iron ion transport
ACS15_0677, ACS15_0678, ACS15_1609, ACS15_1610, ACS15_3238, ACS15_3239, ACS15_3240, ACS15_3954, ACS15_3955, ACS15_3956, ACS15_3957, ACS15_4700, ACS15_4701, ACS15_5002, ACS15_5003, ACS15_5004, ACS15_5005, ACS15_5006, ACS15_5007, ACS15_5008, ACS15_5010, ACS15_5011, ACS15_5012, ACS15_5013, ACS15_5014 -> Mixed, incl. RNA polymerase sigma-70 like, and Fe(2+)-dicitrate sensor, transmembrane component
ACS15_5002, ACS15_5003, ACS15_5004, ACS15_5005, ACS15_5006, ACS15_5007, ACS15_5008, ACS15_5010, ACS15_5011, ACS15_5012, ACS15_5013, ACS15_5014 -> Mostly uncharacterized, incl. FecR, N-terminal, and Haemolysin activator HlyB, C-terminal
ACS15_5003, ACS15_5004, ACS15_5005, ACS15_5006, ACS15_5007, ACS15_5008 -> Mixed, incl. Haemolysin activator HlyB, C-terminal, and TonB C terminal
ACS15_5010, ACS15_5011, ACS15_5012, ACS15_5013, ACS15_5014 -> Mixed, incl. FecR, N-terminal, and Haemagglutination activity domain
ACS15_3238, ACS15_3239, ACS15_3240, ACS15_3954, ACS15_3955 -> Fe(2+)-dicitrate sensor, transmembrane component, and Secretin and TonB N terminus short domain
ACS15_0683, ACS15_0684, ACS15_0685, ACS15_0686, ybgC, tolQ, tolR, tolA, tolB, pal, ygbF, ACS15_1207, ACS15_1208, ACS15_1209, ACS15_2508, ACS15_2827, ACS15_2828, ACS15_3060, ACS15_3704, ACS15_4934 -> Protein transport, and TonB C terminal
ACS15_0683, ACS15_0684, ACS15_0685, ACS15_0686, ACS15_1207, ACS15_1208, ACS15_1209, ACS15_2827, ACS15_2828, ACS15_3060, ACS15_3704, ACS15_4934 -> Energy transducer activity, and Biopolymer transport protein ExbD/TolR
ACS15_0683, ACS15_0684, ACS15_0685, ACS15_0686, ACS15_1207, ACS15_1208, ACS15_1209 -> Biopolymer transport protein ExbD/TolR, and Signal-anchor
ybgC, tolQ, tolR, tolB, pal -> Mixed, incl. Acyl-CoA thioester hydrolase YbgC/YbaW family, and Outer membrane protein, OmpA-like, conserved site
trmU, nudJ, ACS15_3008, ACS15_3009, ACS15_4207, ACS15_4208, ACS15_4209, ACS15_4210, ACS15_4211, ACS15_4212, ACS15_5480, ACS15_5481 -> Mixed, incl. Siderophore transmembrane transport, and Vitamin C
ACS15_4207, ACS15_4208, ACS15_4209, ACS15_4210, ACS15_5480, ACS15_5481 -> Siderophore transmembrane transport, and Vitamin C
rlmB, rnr, gidB, gidA, trmE -> rRNA (guanine) methyltransferase activity, and Ribonuclease II/R
ACS15_0312, bfr, ACS15_5665, ACS15_5666, feoB, ACS15_5668 -> Mixed, incl. Ferritin-like domain, and Nucleoside recognition
ACS15_5386, ACS15_5387, ACS15_5388, ACS15_5389, ACS15_5390 -> Mixed, incl. PepSY-associated TM region, and TonB-dependent siderophore receptor
ACS15_0070, ampG, ACS15_0599, ACS15_0782, ACS15_0783, ACS15_0784, ACS15_0785, ACS15_2565, ACS15_5364, ACS15_5365, ACS15_5366 -> Mixed, incl. Peptidase M48, and Cell killing
